Citric acid cycle in Gardnerella vaginalis 00703Bmash
Subsystem of AGORA2 Gardnerella vaginalis 00703Bmash, a genome-scale metabolic model of Gardnerella vaginalis 00703Bmash, version 2.01. It holds 6 reactions and 2 genes.
Reactions are grouped by the subsystem they have in other AGORA2 strains.

- FADH2 + Ubiquinone-8 <=> FAD + Ubiquinol-8 in the cytoplasm. succinate dehyrdogenase (EC 1.3.99.1), encoded by NG75_RS04565 and NG75_RS05350.
- Fumarate + Menaquinol 8 => Menaquinone 8 + Succinate in the cytoplasm. fumarate reductase (EC 1.3.99.1), encoded by NG75_RS05350 or (NG75_RS05350 and NG75_RS04565).
- FAD + Succinate <=> FADH2 + Fumarate in the cytoplasm. succinate dehydrogenase (EC 1.3.5.2), encoded by NG75_RS05350 and unknown gene and NG75_RS04565.
- 2-Demethylmenaquinol 8 + Fumarate => 2-Demethylmenaquinone 8 + Succinate in the cytoplasm. fumarate reductase (EC 1.3.99.1), encoded by NG75_RS05350 or (NG75_RS04565 and NG75_RS05350).
- Ubiquinone-8 + Succinate => Fumarate + Ubiquinol-8 in the cytoplasm. succinate dehydrogenase (irreversible) (EC 1.3.5.2), encoded by NG75_RS05350 or (NG75_RS05350 and NG75_RS04565).
- Fumarate + Ubiquinol-8 => Ubiquinone-8 + Succinate in the cytoplasm. fumarate reductase (EC 1.3.99.1), no gene assigned.

Genes: NG75_RS05350, NG75_RS04565